Lipoprotein biosynthesis (diacylglyceryl transfer) in Simiaoa sunii

Class: Protein modification. Proteins placed by automatic annotation (unreviewed entries).

Member: phosphatidylglycerol--prolipoprotein diacylglyceryl transferase (EC 2.5.1.145). Genes: lgt (H9Q77_09775, A0A7G9G058)
  L-cysteinyl-[prolipoprotein] + a 1,2-diacyl-sn-glycero-3-phospho-(1'-sn-glycerol) = an S-1,2-diacyl-sn-glyceryl-L-cysteinyl-[prolipoprotein] + sn-glycerol 1-phosphate + H(+) [RHEA:56712]
